Pathway: Protein export - Methanomethylovorans hollandica
KEGG pathway mhz03060
Organism: Methanomethylovorans hollandica (Prokaryotes > Archaea > Methanobacteriota > Methanomethylovorans)
Genes are placed on KEGG's reference pathway by orthology. The organism may not use every step.
Class: Genetic Information Processing > Folding, sorting and degradation

[Genes]
* Metho_2002: preprotein translocase, SecY subunit [K03076]
* Metho_2076: preprotein translocase subunit SecD [K03072]
* Metho_2077: preprotein translocase subunit SecF [K03074]
* Metho_0271: signal recognition particle GTPase [K03106; EC 3.6.5.4]
* Metho_0208: Eukaryotic type signal recognition particle RNA [K01983]
* Metho_0861: signal recognition particle-docking protein FtsY [K03110]
* Metho_2351: protein translocase SEC61 complex gamma subunit, archaeal and eukaryotic [K07342]
* Metho_2102: signal recognition particle 19 kDa protein [K03105]
* Metho_0002: signal peptidase I [K13280; EC 3.4.21.89]
